LPS lipid A biosynthesis in Companilactobacillus alimentarius DSM 20249

Class: Bacterial outer membrane biogenesis. Proteins placed by automatic annotation (unreviewed entries).

Member: glucosamine-1-phosphate N-acetyltransferase (EC 2.3.1.157); UDP-N-acetylglucosamine diphosphorylase (EC 2.7.7.23). Genes: glmU (LA20249_06320, A0A2K9HNL2)
  alpha-D-glucosamine 1-phosphate + acetyl-CoA = N-acetyl-alpha-D-glucosamine 1-phosphate + CoA + H(+) [RHEA:13725]
  N-acetyl-alpha-D-glucosamine 1-phosphate + UTP + H(+) = UDP-N-acetyl-alpha-D-glucosamine + diphosphate [RHEA:13509]
